Organism: Arabidopsis thaliana
Source: MapMan bin assignment (PLAZA 5.0)

Genes assigned to this bin (1):
- LIG6 (DNA LIGASE 6)

MapMan bin: DNA damage response > nonhomologous end-joining (NHEJ) repair > DNA ligase (LIG6)
Identifier: 14.4.5
Parent bin: DNA damage response > nonhomologous end-joining (NHEJ) repair
